Phosphatidylethanolamine biosynthesis in Desulfotomaculum nigrificans CO-1-SRB

Class: Phospholipid metabolism. Proteins placed by automatic annotation (unreviewed entries).

Sub-pathway: phosphatidylethanolamine from CDP-diacylglycerol
Step 2 of 2: phosphatidylserine decarboxylase (EC 4.1.1.65). Genes: psd (Desca_2478, F6B4C8)
  a 1,2-diacyl-sn-glycero-3-phospho-L-serine + H(+) = a 1,2-diacyl-sn-glycero-3-phosphoethanolamine + CO2 [RHEA:20828]
